Aminoacyl-tRNA biosynthesis - Microbulbifer pacificus
KEGG pathway mpaf00970
Organism: Microbulbifer pacificus (Prokaryotes > Bacteria > other Gammaproteobacteria > Microbulbifer)
The steps and any description are KEGG's general ones. This genome's genes are matched to them by orthology.
Class: Genetic Information Processing > Translation

## Reactions
L-Tyrosine => L-Tyrosyl-tRNA(Tyr). ATP + L-Tyrosine + tRNA(Tyr) <=> AMP + Diphosphate + L-Tyrosyl-tRNA(Tyr) (R02918, EC 6.1.1.1). Catalysed by tyrosyl-tRNA synthetase: tyrS (R5R33_07250).
L-Alanine => L-Alanyl-tRNA. ATP + L-Alanine + tRNA(Ala) <=> AMP + Diphosphate + L-Alanyl-tRNA (R03038, EC 6.1.1.7). Catalysed by alanyl-tRNA synthetase: alaS (R5R33_03370).
L-Arginine => L-Arginyl-tRNA(Arg). ATP + L-Arginine + tRNA(Arg) <=> AMP + Diphosphate + L-Arginyl-tRNA(Arg) (R03646, EC 6.1.1.19). Catalysed by arginyl-tRNA synthetase: argS (R5R33_14110).
L-Asparagine => L-Asparaginyl-tRNA(Asn). ATP + L-Asparagine + tRNA(Asn) <=> AMP + Diphosphate + L-Asparaginyl-tRNA(Asn) (R03648, EC 6.1.1.22). Catalysed by asparaginyl-tRNA synthetase: asnS (R5R33_00735).
L-Asparaginyl-tRNA(Asn) => L-Aspartyl-tRNA(Asn). L-Asparaginyl-tRNA(Asn) + L-Glutamate + Orthophosphate + ADP <=> L-Aspartyl-tRNA(Asn) + L-Glutamine + ATP + H2O (R04212, EC 6.3.5.6). Catalysed by aspartyl-tRNA(Asn)/glutamyl-tRNA(Gln) amidotransferase subunit A: gatA (R5R33_14350), R5R33_14580; aspartyl-tRNA(Asn)/glutamyl-tRNA(Gln) amidotransferase subunit B: gatB (R5R33_14345); aspartyl-tRNA(Asn)/glutamyl-tRNA(Gln) amidotransferase subunit C: gatC (R5R33_14355).
L-Cysteine => L-Cysteinyl-tRNA(Cys). ATP + L-Cysteine + tRNA(Cys) <=> AMP + Diphosphate + L-Cysteinyl-tRNA(Cys) (R03650, EC 6.1.1.16). Catalysed by cysteinyl-tRNA synthetase: cysS (R5R33_17010).
L-Glutamine => Glutaminyl-tRNA. ATP + L-Glutamine + tRNA(Gln) <=> AMP + Diphosphate + Glutaminyl-tRNA (R03652, EC 6.1.1.18). Catalysed by glutaminyl-tRNA synthetase: R5R33_17005.
Glutaminyl-tRNA => L-Glutamyl-tRNA(Gln). Glutaminyl-tRNA + L-Glutamate + Orthophosphate + ADP <=> L-Glutamyl-tRNA(Gln) + L-Glutamine + ATP + H2O (R03905, EC 6.3.5.7). Catalysed by aspartyl-tRNA(Asn)/glutamyl-tRNA(Gln) amidotransferase subunit A: gatA, R5R33_14580; aspartyl-tRNA(Asn)/glutamyl-tRNA(Gln) amidotransferase subunit B: gatB; aspartyl-tRNA(Asn)/glutamyl-tRNA(Gln) amidotransferase subunit C: gatC.
Glycine => Glycyl-tRNA(Gly). ATP + Glycine + tRNA(Gly) <=> AMP + Diphosphate + Glycyl-tRNA(Gly) (R03654, EC 6.1.1.14). Catalysed by glycyl-tRNA synthetase alpha chain: glyQ (R5R33_09430); glycyl-tRNA synthetase beta chain: glyS (R5R33_09435).
L-Histidine => L-Histidyl-tRNA(His). ATP + L-Histidine + tRNA(His) <=> AMP + Diphosphate + L-Histidyl-tRNA(His) (R03655, EC 6.1.1.21). Catalysed by histidyl-tRNA synthetase: hisS (R5R33_04550).
L-Isoleucine => L-Isoleucyl-tRNA(Ile). ATP + L-Isoleucine + tRNA(Ile) <=> AMP + Diphosphate + L-Isoleucyl-tRNA(Ile) (R03656, EC 6.1.1.5). Catalysed by isoleucyl-tRNA synthetase: ileS (R5R33_06060).
L-Leucine => L-Leucyl-tRNA. ATP + L-Leucine + tRNA(Leu) <=> AMP + Diphosphate + L-Leucyl-tRNA (R03657, EC 6.1.1.4). Catalysed by leucyl-tRNA synthetase: leuS (R5R33_14780).
L-Lysine => L-Lysyl-tRNA. ATP + L-Lysine + tRNA(Lys) <=> AMP + Diphosphate + L-Lysyl-tRNA (R03658, EC 6.1.1.6). Catalysed by lysyl-tRNA synthetase, class II: lysS (R5R33_02760).
L-Methionine => L-Methionyl-tRNA. ATP + L-Methionine + tRNA(Met) <=> AMP + Diphosphate + L-Methionyl-tRNA (R03659, EC 6.1.1.10). Catalysed by methionyl-tRNA synthetase: metG (R5R33_05525).
L-Methionyl-tRNA + 10-Formyltetrahydrofolate <=> Tetrahydrofolate + N-Formylmethionyl-tRNA (R03940, EC 2.1.2.9). Catalysed by methionyl-tRNA formyltransferase: fmt (R5R33_09400).
L-Phenylalanine => L-Phenylalanyl-tRNA(Phe). ATP + L-Phenylalanine + tRNA(Phe) <=> AMP + Diphosphate + L-Phenylalanyl-tRNA(Phe) (R03660, EC 6.1.1.20). Catalysed by phenylalanyl-tRNA synthetase alpha chain: pheS (R5R33_02210); phenylalanyl-tRNA synthetase beta chain: pheT (R5R33_02205).
L-Proline => L-Prolyl-tRNA(Pro). ATP + L-Proline + tRNA(Pro) <=> AMP + Diphosphate + L-Prolyl-tRNA(Pro) (R03661, EC 6.1.1.15). Catalysed by prolyl-tRNA synthetase: R5R33_05425.
L-Serine => L-Seryl-tRNA(Ser). ATP + L-Serine + tRNA(Ser) <=> AMP + Diphosphate + L-Seryl-tRNA(Ser) (R03662, EC 6.1.1.11). Catalysed by seryl-tRNA synthetase: serS (R5R33_00475).
L-Threonine => L-Threonyl-tRNA(Thr). ATP + L-Threonine + tRNA(Thr) <=> AMP + Diphosphate + L-Threonyl-tRNA(Thr) (R03663, EC 6.1.1.3). Catalysed by threonyl-tRNA synthetase: thrS (R5R33_02230).
L-Tryptophan => L-Tryptophanyl-tRNA(Trp). ATP + L-Tryptophan + tRNA(Trp) <=> AMP + Diphosphate + L-Tryptophanyl-tRNA(Trp) (R03664, EC 6.1.1.2). Catalysed by tryptophanyl-tRNA synthetase: R5R33_02555.
L-Valine => L-Valyl-tRNA(Val). ATP + L-Valine + tRNA(Val) <=> AMP + Diphosphate + L-Valyl-tRNA(Val) (R03665, EC 6.1.1.9). Catalysed by valyl-tRNA synthetase: R5R33_14915.
L-Aspartate => L-Aspartyl-tRNA(Asp). tRNA(Asp) + L-Aspartate + ATP <=> L-Aspartyl-tRNA(Asp) + Diphosphate + AMP (R05577, EC 6.1.1.12). Catalysed by aspartyl-tRNA synthetase: aspS (R5R33_05410).
L-Glutamate => L-Glutamyl-tRNA(Glu). tRNA(Glu) + L-Glutamate + ATP <=> L-Glutamyl-tRNA(Glu) + Diphosphate + AMP (R05578, EC 6.1.1.17). Catalysed by glutamyl-tRNA synthetase: gltX (R5R33_13880).
L-Serine => L-Seryl-tRNA(Sec). ATP + L-Serine + tRNA(Sec) <=> AMP + Diphosphate + L-Seryl-tRNA(Sec) (R08218, EC 6.1.1.11). Catalysed by seryl-tRNA synthetase: serS.

## Other genes on the map
R5R33_17075: tRNA-Arg [K14219]
R5R33_01535: tRNA-Arg [K14219]
R5R33_08875: tRNA-Arg [K14219]
R5R33_06500: tRNA-Gly [K14225]
R5R33_03295: tRNA-Leu [K14228]
R5R33_05335: tRNA-Lys [K14229]
R5R33_10785: tRNA-Phe [K14231]
